Organism: Bifidobacterium gallicum DSM 20093 = LMG 11596. Proteins placed by automatic annotation (unreviewed entries).

Other members. Genes: lspA (BGLCM_0838, D1NST4)

Pathway: lipoprotein biosynthesis (signal peptide cleavage) (protein modification) in Bifidobacterium gallicum DSM 20093 = LMG 11596.
